7,8-dihydroneopterin triphosphate biosynthesis in Clostridium porci

Class: Cofactor biosynthesis. Proteins placed by automatic annotation (unreviewed entries).

Sub-pathway: 7,8-dihydroneopterin triphosphate from GTP
Step 1 of 1: GTP cyclohydrolase I (EC 3.5.4.16). Genes: folE (FYJ39_06925, A0A7X2NKD8)
  GTP + H2O = 7,8-dihydroneopterin 3'-triphosphate + formate + H(+) [RHEA:17473]
